# Castor1
Organism: Mus musculus (translated from human by orthology)
Identifier: Q9CWQ8
Protein name: Cytosolic arginine sensor for mTORC1 subunit 1

Regulation collected from pathway and interaction resources:
1. Akt1 (RAC-alpha serine/threonine-protein kinase) acts on Castor1 [PhosphoSite; PMID 33594058]
2. Foxp3 (Forkhead box protein P3) regulates transcription of Castor1 [HTRIdb; PMID 20554955]
3. Phosphorylation at Ser14 by Akt1 [PhosphoSite]
4. Binding partners, no direction known: Castor1 [DIP, HINT, HuRI, IntAct; PMID 27487210, 26972053, 27648300, 28066558, 30503338, 25416956, 32296183]; Castor2 [HINT, IntAct, KEGG; PMID 26972053, 33961781]; Wdr59 [HINT, IntAct; PMID 26972053, 33961781]; Zc2hc1a [HINT, HuRI, IntAct; PMID 33961781, 25416956, 32296183]